Non-homologous end-joining - Rhodopseudomonas sp. BAL398
KEGG pathway rhol03450
Organism: Rhodopseudomonas sp. BAL398 (Prokaryotes > Bacteria > Alphaproteobacteria > Rhodopseudomonas)
Genes are placed on KEGG's reference pathway by orthology. The organism may not use every step.
Only part of this genome's gene assignments is listed here.
Class: Genetic Information Processing > Replication and repair

[Genes]
  ligD (RBJ75_01395): bifunctional non-homologous end joining protein LigD [K01971; EC 6.5.1.1]
